A KEGG organism pathway
Organism: Trifolium pratense (red clover) (Eukaryotes > Plants > Eudicots > Pea family)
The steps and any description are KEGG's general ones. This genome's genes are matched to them by orthology.

[Interactions and regulation (reference wiring, genes placed by orthology)]
* Key: -> activation, -| inhibition, => induced expression, =| repressed expression, --- binding, -+- dissociation, ..> indirect effect, -/- lost interaction, ... state change.
* 123891039 [CHMP7] --- 123895087 [CHMP4A_B]
* 123895087 [CHMP4A_B] --- 123885470 [PDCD6IP]
* 123899806 [CHMP1] --- 123920443 [VTA1]

[Genes]
* 123893180: phosphatidylinositol 4-phosphate 5-kinase 5-like [K00889; EC 2.7.1.68]
* 123896860: phosphatidylinositol 4-phosphate 5-kinase 5-like isoform X1 [K00889; EC 2.7.1.68]
* 123896897: phosphatidylinositol 4-phosphate 5-kinase 2-like [K00889; EC 2.7.1.68]
* 123899690: phosphatidylinositol 4-phosphate 5-kinase 6-like [K00889; EC 2.7.1.68]
* 123902970: phosphatidylinositol 4-phosphate 5-kinase 9 [K00889; EC 2.7.1.68]
* 123907831: phosphatidylinositol 4-phosphate 5-kinase 1 [K00889; EC 2.7.1.68]
* 123913285: phosphatidylinositol 4-phosphate 5-kinase 6-like [K00889; EC 2.7.1.68]
* 123913785: phosphatidylinositol 4-phosphate 5-kinase 7-like [K00889; EC 2.7.1.68]
* 123916077: phosphatidylinositol 4-phosphate 5-kinase 1-like isoform X1 [K00889; EC 2.7.1.68]
* 123883167: phospholipase D alpha 4-like [K01115; EC 3.1.4.4]
* 123883721: phospholipase D zeta 1-like isoform X1 [K01115; EC 3.1.4.4]
* 123883805: phospholipase D zeta 1-like isoform X1 [K01115; EC 3.1.4.4]
* 123888755: phospholipase D gamma 1-like [K01115; EC 3.1.4.4]
* 123888933: phospholipase D gamma 1-like [K01115; EC 3.1.4.4]
* 123894150: phospholipase D alpha 4 [K01115; EC 3.1.4.4]
* 123895527: phospholipase D beta 2-like [K01115; EC 3.1.4.4]
* 123896723: phospholipase D zeta 1-like [K01115; EC 3.1.4.4]
* 123898721: phospholipase D alpha 1-like [K01115; EC 3.1.4.4]
* 123899314: phospholipase D delta-like [K01115; EC 3.1.4.4]
* 123899544: phospholipase D alpha 1-like isoform X1 [K01115; EC 3.1.4.4]
* 123899774: phospholipase D alpha 1-like [K01115; EC 3.1.4.4]
* 123905611: phospholipase D delta [K01115; EC 3.1.4.4]
* 123907404: phospholipase D beta 1-like [K01115; EC 3.1.4.4]
* 123914556: phospholipase D delta-like [K01115; EC 3.1.4.4]
* 123921554: phospholipase D alpha 1 [K01115; EC 3.1.4.4]
* 123910528: dynamin-2A-like isoform X1 [K01528; EC 3.6.5.5]
* 123910792: dynamin-2A-like isoform X1 [K01528; EC 3.6.5.5]
* 123921043: dynamin-2A-like [K01528; EC 3.6.5.5]
* 123881514: stromal 70 kDa heat shock-related protein, chloroplastic-like [K03283]
* 123882863: heat shock cognate 70 kDa protein-like [K03283]
* 123884931: heat shock cognate 70 kDa protein-like [K03283]
* 123886997: heat shock cognate 70 kDa protein-like [K03283]
* 123887182: heat shock cognate 70 kDa protein-like [K03283]
* 123888011: heat shock cognate 70 kDa protein-like [K03283]
* 123889299: heat shock cognate 70 kDa protein 2-like isoform X1 [K03283]
* 123889300: heat shock 70 kDa protein 3 [K03283]
* 123891458: heat shock cognate 70 kDa protein-like [K03283]
* 123891459: heat shock cognate 70 kDa protein-like [K03283]
* 123891460: heat shock 70 kDa protein 18-like [K03283]
* 123891461: heat shock cognate 70 kDa protein-like [K03283]
* 123891463: heat shock 70 kDa protein 4-like [K03283]
* 123891466: heat shock cognate 70 kDa protein-like [K03283]
* 123891468: heat shock cognate 70 kDa protein-like [K03283]
* 123891470: heat shock cognate 70 kDa protein-like [K03283]
* 123891472: heat shock 70 kDa protein 4-like [K03283]
* 123891480: heat shock 70 kDa protein 18-like [K03283]
* 123891481: heat shock cognate 70 kDa protein-like [K03283]
* 123891483: heat shock cognate 70 kDa protein-like [K03283]
* 123891484: heat shock cognate 70 kDa protein-like isoform X1 [K03283]
* 123891495: heat shock cognate 70 kDa protein 2-like [K03283]
* 123891499: heat shock cognate 70 kDa protein 2-like [K03283]
* 123891500: heat shock cognate 70 kDa protein 2-like [K03283]
* 123892090: heat shock 70 kDa protein 18-like [K03283]
* 123892740: heat shock 70 kDa protein 4-like [K03283]
* 123892741: heat shock cognate 70 kDa protein-like [K03283]
* 123892815: heat shock cognate 70 kDa protein-like [K03283]
* 123892817: heat shock cognate 70 kDa protein-like [K03283]
* 123892818: heat shock cognate 70 kDa protein-like [K03283]
* 123894409: heat shock cognate 70 kDa protein-like [K03283]
* 123894880: heat shock 70 kDa protein-like [K03283]
* 123896364: heat shock 70 kDa protein-like [K03283]
* 123898231: heat shock cognate 70 kDa protein-like [K03283]
* 123898495: heat shock cognate 70 kDa protein-like [K03283]
* 123906936: heat shock 70 kDa protein [K03283]
* 123908118: heat shock cognate 70 kDa protein-like [K03283]
* 123908279: heat shock 70 kDa protein 18-like isoform X1 [K03283]
* 123908282: heat shock 70 kDa protein 18-like [K03283]
* 123908707: heat shock 70 kDa protein 18-like [K03283]
* 123910495: stromal 70 kDa heat shock-related protein, chloroplastic [K03283]
* 123910760: stromal 70 kDa heat shock-related protein, chloroplastic [K03283]
* 123915477: heat shock 70 kDa protein 4-like [K03283]
* 123916039: heat shock cognate 70 kDa protein 2-like isoform X1 [K03283]
* 123917327: heat shock cognate 70 kDa protein-like [K03283]
* 123918553: heat shock cognate 70 kDa protein 2 [K03283]
* 123918756: heat shock 70 kDa protein 4-like [K03283]
* 123920444: heat shock 70 kDa protein 18-like [K03283]
* 123923670: heat shock cognate 70 kDa protein 2-like isoform X1 [K03283]
* 123923672: heat shock cognate 70 kDa protein 2-like [K03283]
* 123894795: clathrin heavy chain 1-like [K04646]
* 123913928: clathrin heavy chain 1-like isoform X1 [K04646]
* 123883399: actin related protein 2/3 complex, subunit 5 [K05754]
* 123914198: actin related protein 2/3 complex, subunit 4 [K05755]
* 123881901: actin related protein 2/3 complex, subunit 3 [K05756]
* 123917188: actin related protein 2/3 complex, subunit 1A/1B [K05757]
* 123921422: ras-related protein RHN1-like [K07887]
* 123921647: ras-related protein Rab7 [K07897; EC 3.6.5.2]
* 123888775: ras-related protein RABE1a-like [K07901]
* 123898898: ras-related protein RABE1c-like [K07901]
* 123899065: ras-related protein RABE1a-like [K07901]
* 123899067: ras-related protein RABE1c-like [K07901]
* 123905316: ras-related protein RABE1a [K07901]
* 123918514: ras-related protein RABE1c [K07901]
* 123924108: ras-related protein RABE1c-like [K07901]
* 123910504: ras-related protein RABA2a [K07904]
* 123910768: ras-related protein RABA2a [K07904]
* 123902142: ADP-ribosylation factor-like [K07937]
* 123906264: ADP-ribosylation factor 2 isoform X1 [K07937]
* 123906609: ADP-ribosylation factor 1 [K07937]
* 123890933: F-actin-capping protein subunit alpha [K10364]
* 123909649: F-actin-capping protein subunit beta [K10365]
* 123918557: AP-2 complex subunit sigma-1 [K11827]
* 123882066: AMSH-like ubiquitin thioesterase 3 [K11866; EC 3.4.19.12]
* 123887339: AMSH-like ubiquitin thioesterase 1 isoform X1 [K11866; EC 3.4.19.12]
* 123910075: AMSH-like ubiquitin thioesterase 2 isoform X1 [K11866; EC 3.4.19.12]
* 123913731: AMSH-like ubiquitin thioesterase 1 [K11866; EC 3.4.19.12]
* 123913680: ESCRT-I complex subunit TSG101 [K12183]
* 123913588: ESCRT-I complex subunit VPS28 [K12184]
* 123890571: ESCRT-I complex subunit VPS37 [K12185]
* 123917161: ESCRT-II complex subunit VPS22 [K12188]
* 123907639: ESCRT-II complex subunit VPS25 [K12189]
* 123894496: ESCRT-II complex subunit VPS36 [K12190]
* 123895087: vacuolar protein sorting-associated protein 32 homolog 2-like [K12194]
* 123899806: ESCRT-related protein CHMP1B-like [K12197]
* 123911046: charged multivesicular body protein 5 [K12198]
* 123920443: vacuolar protein sorting-associated protein VTA1 [K12199]
* 123885470: programmed cell death 6-interacting protein [K12200]
* 123909330: vacuolar protein sorting-associated protein 45 [K12479]
* 123899465: EH domain-containing protein 2-like [K12483]
* 123916412: EH domain-containing protein 1-like [K12483]
* 123920429: EH domain-containing protein 1 [K12483]
* 123892711: probable ADP-ribosylation factor GTPase-activating protein AGD15 [K12486]
* 123917705: ADP-ribosylation factor GTPase-activating protein AGD2-like [K12489]
* 123891039: charged multivesicular body protein 7 [K15053]
* 123891437: actin-related protein 2 [K17260]
* 123903259: sorting nexin-1/2 [K17917]
* 123918219: ARF guanine-nucleotide exchange factor GNOM-like [K18443]
* 123917042: actin-related protein 3 [K18584]
* 123913077: protein EARLY-RESPONSIVE TO DEHYDRATION 7, chloroplastic-like isoform X1 [K19366]
* 123887258: maspardin [K19367]

Name of this pathway: Endocytosis - Trifolium pratense (red clover)
KEGG pathway tpra04144
Class: Cellular Processes > Transport and catabolism
